Aromatic amino acid biosynthesis in Cellulosilyticum lentocellum DSM 5427

Genome GCF_000178835.2 (Clostridia); 18 of 23 orthologous groups present.

- AroGA, 3-deoxy-D-arabino-heptulosonate 7-phosphate (DAHP) synthase (COG2876; EC 2.5.1.54): CLOLE_RS03560 (WP_013655697.1, 342 aa)
- AroG1, 3-deoxy-D-arabino-heptulosonate 7-phosphate (DAHP) synthase (COG0722; EC 2.5.1.54): CLOLE_RS01490 (WP_013655306.1, 343 aa)
- AroB, 3-dehydroquinate synthetase (COG0337; EC 4.2.3.4): CLOLE_RS21110 (WP_013659154.1, 379 aa)
- AroD, 3-dehydroquinate dehydratase (COG0710; EC 4.2.1.10): CLOLE_RS02995 (WP_013655587.1, 254 aa)
- AroE, Shikimate 5-dehydrogenase (COG0169; EC 1.1.1.25): CLOLE_RS03680 (WP_013655721.1, 288 aa)
- AroK, Shikimate kinase (COG0703; EC 2.7.1.71): CLOLE_RS08815 (WP_013656753.1, 178 aa)
- AroA, 5-enolpyruvylshikimate-3-phosphate synthase (COG0128; EC 2.5.1.19): CLOLE_RS02905 (WP_013655571.1, 437 aa)
- AroC, Chorismate synthase (COG0082; EC 4.2.3.5): CLOLE_RS14480 (WP_013657878.1, 367 aa)
- AroH, Chorismate mutase AroH (COG4401; EC 5.4.99.5): CLOLE_RS11405 (WP_013657267.1, 123 aa)
- PheA2, Prephenate dehydratase (COG0077; EC 4.2.1.51): CLOLE_RS03565 (WP_013655698.1, 314 aa)
- TyrA, Prephenate dehydrogenase (COG0287; EC 1.3.1.12): CLOLE_RS13075 (WP_013657597.1, 366 aa)
- TrpE, Anthranilate/para-aminobenzoate synthases component I (COG0147): CLOLE_RS03750 (WP_013655735.1, 498 aa)
- PabA, Anthranilate/para-aminobenzoate synthase component II (glutamine amidotransferase) (COG0512): CLOLE_RS03755 (WP_013655736.1, 188 aa)
- TrpD, Anthranilate phosphoribosyltransferase glycosyltransferase domain (COG0547; EC 2.4.2.18): CLOLE_RS03760 (WP_013655737.1, 340 aa)
- TrpF, Phosphoribosylanthranilate isomerase (COG0135; EC 5.3.1.24): CLOLE_RS03770 (WP_013655739.1, 208 aa)
- TrpC, Indole-3-glycerol phosphate synthase (COG0134; EC 4.1.1.48): CLOLE_RS03765 (WP_013655738.1, 262 aa)
- TrpA, Tryptophan synthase alpha chain (COG0159; EC 4.2.1.20): CLOLE_RS03780 (WP_013655741.1, 260 aa)
- TrpB, Tryptophan synthase beta chain (COG0133; EC 4.2.1.20): CLOLE_RS03775 (WP_013655740.1, 395 aa), CLOLE_RS19580 (WP_013658859.1, 392 aa)
Not found in this genome: AroG2 (COG3200), AroQ (COG0757), AroK2 (COG1685), PheA (COG1605), TrpB2 (COG1350)
